Saccharomyces cerevisiae YJM1304
================================

Carbohydrate-active enzymes of this genome, by CAZy family (locus or protein name [GenBank protein]).
Taxonomy ID: 1294344
Lineage: cellular organisms; Eukaryota; Opisthokonta; Fungi; Dikarya; Ascomycota; saccharomyceta; Saccharomycotina; Saccharomycetes; Saccharomycetales; Saccharomycetaceae; Saccharomyces; Saccharomyces cerevisiae
Glycoside Hydrolases (GH) in 51 proteins; GlycosylTransferases (GT) in 65 proteins; Carbohydrate Esterases (CE) in 2 proteins; Auxiliary Activitys (AA) in 6 proteins; Carbohydrate-Binding Modules (CBM) in 13 proteins

GH5 (5): H792_YJM1304B00164 [AJQ08857.1]; H792_YJM1304I00186 [AJR45688.1]; H792_YJM1304O00344 (Spr1) [AJT93579.1]; H792_YJM1304L05127 (Exg1) [AJV52177.1]; H792_YJM1304D00491 (Exg2) [AJU90148.1]
GH13 (3): H792_YJM1304B00408 (Mal32) [AJQ09093.1]; H792_YJM1304I00005 (Ima3) [AJR45530.1]; H792_YJM1304G00554 (Ima1) [AKB01612.1]
GH13+GH133 (1): H792_YJM1304P00459 (Gdb1) [AJW16243.1]
GH15 (1): H792_YJM1304I00080 (Sga1) [AJR45598.1]
GH16 (2): H792_YJM1304P00432 (Kre6) [AJW16218.1]; H792_YJM1304G00457 (Crh1) [AKB01520.1]
GH17 (4): H792_YJM1304M00464 (Scw10) [AJS82265.1]; H792_YJM1304G00549 (Bgl2) [AKB01607.1]; H792_YJM1304G00546 (Scw4) [AKB01604.1]; H792_YJM1304G00233 (Scw11) [AKB01354.1]
GH18 (1): H792_YJM1304D00600 (Cts2) [AJU90247.1]
GH18+CBM19 (1): H792_YJM1304L05114 (Cts1) [AJV52164.1]
GH28 (1): H792_YJM1304J00364 (Pgu1) [AJV39209.1]
GH31 (1): H792_YJM1304B00336 (Rot2) [AJQ09024.1]
GH32 (1): H792_YJM1304I00013 (Suc2) [AJR45534.1]
GH37 (2): H792_YJM1304B00109 (Nth2) [AJQ08807.1]; H792_YJM1304D00238 (Nth1) [AJU89913.1]
GH38 (1): H792_YJM1304G00107 (Ams1) [AKB01242.1]
GH47 (3): H792_YJM1304H00266 (Mnl1) [AJV30440.1]; H792_YJM1304L00121 (Mnl2) [AJV51977.1]; H792_YJM1304J00343 (Mns1) [AJV39188.1]
GH63 (1): H792_YJM1304G00234 (Cwh41) [AKB01355.1]
GH65 (1): H792_YJM1304P00303 (Ath1) [AJW16102.1]
GH72 (3): H792_YJM1304M00367 (Gas3) [AJS82173.1]; H792_YJM1304O00026 (Gas4) [AJT93295.1]; H792_YJM1304O00130 (Gas5) [AJT93388.1]
GH72+CBM43 (2): H792_YJM1304M00466 (Gas1) [AJS82267.1]; H792_YJM1304L05172 (Gas2) [AJV52213.1]
GH76 (2): H792_YJM1304K00176 (Dcw1) [AJS43919.1]; H792_YJM1304M00391 (Dfg5) [AJS82197.1]
GH81 (2): H792_YJM1304N00398 (Dse4) [AJT19070.1]; H792_YJM1304L00201 (Acf2) [AJV52052.1]
GH132 (5): H792_YJM1304I00054 (Sim1) [AJR45574.1]; H792_YJM1304K00266 (Uth1) [AJS44001.1]; H792_YJM1304M00399 [AJS82204.1]; H792_YJM1304N00259 (Sun4) [AJT18948.1]; H792_YJM1304J00096 (Nca3) [AJV38979.1]
GHnc (5): H792_YJM1304B00187 (Ecm33) [AJQ08879.1]; H792_YJM1304C00024 (Sps22) [AJQ40337.1]; H792_YJM1304M00347 [AJS82154.1]; H792_YJM1304D00291 (Pst1) [AJU89960.1]; H792_YJM1304D00745 (Sps2) [AJU90386.1]
GT1 (3): H792_YJM1304B00180 (Alg14) [AJQ08872.1]; H792_YJM1304L05025 (Atg26) [AJV52085.1]; H792_YJM1304G00214 (Alg13) [AKB01338.1]
GT2 (5): H792_YJM1304B00145 (Chs2) [AJQ08840.1]; H792_YJM1304B00130 (Chs3) [AJQ08827.1]; H792_YJM1304N00136 (Chs1) [AJT18830.1]; H792_YJM1304P00053 (Alg5) [AJW15862.1]; H792_YJM1304P00458 (Dpm1) [AJW16242.1]
GT3 (2): H792_YJM1304L05089 (Gsy2) [AJV52144.1]; H792_YJM1304F00079 (Gsy1) [AJV21736.1]
GT4 (3): H792_YJM1304N00276 (Alg11) [AJT18964.1]; H792_YJM1304P00105 (Spt14) [AJW15912.1]; H792_YJM1304G00195 (Alg2) [AKB01323.1]
GT8 (2): H792_YJM1304O00470 (Gnt1) [AJT93695.1]; H792_YJM1304J00075 (Glg2) [AJV38958.1]
GT15 (8): H792_YJM1304B00306 (Ktr4) [AJQ08996.1]; H792_YJM1304B00314 (Ktr3) [AJQ09004.1]; H792_YJM1304K00284 (Ktr2) [AJS44018.1]; H792_YJM1304N00299 (Ktr5) [AJT18983.1]; H792_YJM1304O00263 (Ktr1) [AJT93505.1]; H792_YJM1304D00708 (Kre2) [AJU90351.1]; H792_YJM1304J00073 (Yur1) [AJV38956.1]; H792_YJM1304P00226 (Ktr6) [AJW16028.1]
GT20 (4): H792_YJM1304B00234 (Tps1) [AJQ08924.1]; H792_YJM1304M00034 (Tsl1) [AJS81872.1]; H792_YJM1304M00417 (Tps3) [AJS82220.1]; H792_YJM1304D00312 (Tps2) [AJU89979.1]
GT22 (4): H792_YJM1304N00358 (Alg12) [AJT19036.1]; H792_YJM1304N00113 (Alg9) [AJT18807.1]; H792_YJM1304O00302 (Smp3) [AJT93540.1]; H792_YJM1304G00119 (Gpi10) [AKB01254.1]
GT24 (1): H792_YJM1304O00483 (Kre5) [AJT93708.1]
GT32 (4): H792_YJM1304B00268 (Csh1) [AJQ08958.1]; H792_YJM1304P00222 (Sur1) [AJW16025.1]; H792_YJM1304J00289 (Hoc1) [AJV39140.1]; H792_YJM1304G00223 (Och1) [AKB01345.1]
GT33 (1): H792_YJM1304B00220 (Alg1) [AJQ08910.1]
GT34 (2): H792_YJM1304D00475 (Mnn10) [AJU90132.1]; H792_YJM1304J00032 (Mnn11) [AJV38918.1]
GT35 (1): H792_YJM1304P00435 (Gph1) [AJW16220.1]
GT39 (6): H792_YJM1304A00041 (Pmt2) [AJO95637.1]; H792_YJM1304O00471 (Pmt3) [AJT93696.1]; H792_YJM1304D00148 (Pmt5) [AJU89832.1]; H792_YJM1304D00147 (Pmt1) [AJU89831.1]; H792_YJM1304J00356 (Pmt4) [AJV39201.1]; H792_YJM1304G00467 (Pmt6) [AKB01529.1]
GT48 (3): H792_YJM1304M00465 (Fks3) [AJS82266.1]; H792_YJM1304L05171 (Fks1) [AJV52212.1]; H792_YJM1304G00293 (Gsc2) [AKB01410.1]
GT50 (1): H792_YJM1304J00232 (Gpi14) [AJV39090.1]
GT57 (2): H792_YJM1304O00164 (Alg6) [AJT93416.1]; H792_YJM1304O00231 (Alg8) [AJT93475.1]
GT58 (1): H792_YJM1304B00027 (Alg3) [AJQ08731.1]
GT59 (1): H792_YJM1304G00497 (Die2) [AKB01556.1]
GT62 (3): H792_YJM1304M00017 (Van1) [AJS81857.1]; H792_YJM1304E00040 (Anp1) [AJU46028.1]; H792_YJM1304P00229 (Mnn9) [AJW16031.1]
GT66 (1): H792_YJM1304G00238 (Stt3) [AKB01359.1]
GT71 (6): H792_YJM1304B00122 (Mnn2) [AJQ08819.1]; H792_YJM1304I00163 (Mnt3) [AJR45667.1]; H792_YJM1304N00391 (Mnt4) [AJT19066.1]; H792_YJM1304E00070 (Mnn1) [AJU46051.1]; H792_YJM1304J00029 (Mnn5) [AJV38915.1]; H792_YJM1304G00007 (Mnt2) [AKB01149.1]
GT76 (1): H792_YJM1304B00112 (Gpi18) [AJQ08810.1]
CE4 (2): H792_YJM1304L05135 (Cda1) [AJV52183.1]; H792_YJM1304L05137 (Cda2) [AJV52185.1]
AA1 (3): H792_YJM1304M00201 (Fet3) [AJS82018.1]; H792_YJM1304D00730 (Gmc1) [AJU90373.1]; H792_YJM1304F00017 (Fet5) [AJV21684.1]
AA6 (3): H792_YJM1304B00159 (Rfs1) [AJQ08853.1]; H792_YJM1304C00069 (Ycp4) [AJQ40376.1]; H792_YJM1304D00267 (Pst2) [AJU89940.1]
CBM18+GH16 (2): H792_YJM1304E00036 (Utr2) [AJU46024.1]; H792_YJM1304L05047 (Crr1) [AJV52107.1]
CBM21 (3): H792_YJM1304I00132 (Pig2) [AJR45640.1]; H792_YJM1304E00134 (Gip2) [AJU46110.1]; H792_YJM1304O00331 (Gac1) [AJT93568.1]
CBM48 (5): H792_YJM1304N00153 (Mdg1) [AJT18847.1]; H792_YJM1304E00102 (Gal83) [AJU46080.1]; H792_YJM1304H00206 (Crp1) [AJV30390.1]; H792_YJM1304P00094 (Uip4) [AJW15902.1]; H792_YJM1304G00054 (Sip2) [AKB01195.1]